A KEGG organism pathway
Organism: Phalacrocorax aristotelis (European shag) (Eukaryotes > Animals > Birds > other Neoaves)
Derived from the reference map by orthology, which does not show that the pathway is active here.
Only part of this genome's gene assignments is listed here.

## Interactions and regulation (reference wiring, genes placed by orthology)
* Ultra-long-chain omega-hydroxy fatty acid binds DSG2/142053367 [DSG4].

## Genes
* SPTLC1 (142049970): serine palmitoyltransferase [K00654; EC 2.3.1.50]
* SPTLC3 (142054970): serine palmitoyltransferase [K00654; EC 2.3.1.50]
* SPTLC2 (142061928): serine palmitoyltransferase [K00654; EC 2.3.1.50]
* FURIN (142060563): furin [K01349; EC 3.4.21.75]
* CAPN11 (142055350): calpain-1 [K01367; EC 3.4.22.52]
* HAL (142051387): histidine ammonia-lyase [K01745; EC 4.3.1.3]
* PPP2R2C (142056674): serine/threonine-protein phosphatase 2A regulatory subunit B [K04354]
* PPP2R2B (142061665): serine/threonine-protein phosphatase 2A regulatory subunit B [K04354]
* PPP2R2D (142063754): serine/threonine-protein phosphatase 2A regulatory subunit B [K04354]
* PPP2R2A (142068221): serine/threonine-protein phosphatase 2A regulatory subunit B [K04354]
* PPP2CB (142055969): serine/threonine-protein phosphatase 2A catalytic subunit [K04382; EC 3.1.3.16]
* PPP2CA (142061607): serine/threonine-protein phosphatase 2A catalytic subunit [K04382; EC 3.1.3.16]
* KDSR (142053085): 3-dehydrosphinganine reductase [K04708; EC 1.1.1.102]
* 142064353: transglutaminase 3 [K05620; EC 2.3.2.13]
* 142053259: transglutaminase 5 [K05622; EC 2.3.2.13]
* CLDN23 (142056929): claudin-23 [K06087]
* 142066005: claudin-4-like [K06087]
* 142066934: claudin-7-like [K06087]
* OCLN (142049464): occludin [K06088]
* COL4A2 (142056266): collagen type IV alpha [K06237]
* COL4A1 (142056277): collagen type IV alpha [K06237]
* COL4A4 (142059750): collagen type IV alpha [K06237]
* COL4A3 (142059751): collagen type IV alpha [K06237]
* COL4A6 (142063434): collagen type IV alpha [K06237]
* COL4A5 (142063435): collagen type IV alpha [K06237]
* LAMA3 (142053347): laminin, alpha 3/5 [K06240]
* LAMA5 (142064129): laminin, alpha 3/5 [K06240]
* LAMB3 (142067152): laminin, beta 3 [K06244]
* LAMC2 (142058865): laminin, gamma 2 [K06246]
* ITGA6 (142057450): integrin alpha 6 [K06485]
* ITGB4 (142065246): integrin beta 4 [K06525]
* DSG2 (142053369): desmoglein 2 [K07597]
* 142053367: desmoglein 4 [K07599]
* COL17A1 (142063606): collagen type XVII alpha [K07603]
* 142067686: keratin, type I cytoskeletal 19-like isoform X1 [K07604]
* 142067857: keratin, type I cytoskeletal 14-like [K07604]
* 142067878: keratin, type I cytoskeletal 15-like [K07604]
* 142049154: prostasin [K08664; EC 3.4.21.-]
* ST14 (142067596): suppressor of tumorigenicity protein 14 [K08670; EC 3.4.21.109]
* EPHX2 (142054191): soluble epoxide hydrolase / lipid-phosphate phosphatase [K08726; EC 3.3.2.10, 3.1.3.76]
* SLC27A1 (142048897): solute carrier family 27 (fatty acid transporter), member 1/4 [K08745; EC 6.2.1.-]
* SLC27A4 (142065569): solute carrier family 27 (fatty acid transporter), member 1/4 [K08745; EC 6.2.1.-]
* JUP (142067972): junction plakoglobin [K10056]
* ELOVL4 (142054500): elongation of very long chain fatty acids protein 4 [K10249; EC 2.3.1.199]
* 142065396: elongation of very long chain fatty acids protein 4 [K10249; EC 2.3.1.199]
* DSP (142053028): desmoplakin [K10381]
* EVPL (142065446): envoplakin [K10383]
* PPL (142062840): periplakin [K10386]
* PLEC (142053835): plectin [K10388]
* PPP2R3B (142057724): serine/threonine-protein phosphatase 2A regulatory subunit B'' [K11583]
* PPP2R3A (142060002): serine/threonine-protein phosphatase 2A regulatory subunit B'' [K11583]
* PPP2R3C (142061836): serine/threonine-protein phosphatase 2A regulatory subunit B'' [K11583]
* PPP2R5D (142055084): serine/threonine-protein phosphatase 2A regulatory subunit B' [K11584]
* PPP2R5A (142055244): serine/threonine-protein phosphatase 2A regulatory subunit B' [K11584]
* PPP2R5C (142062044): serine/threonine-protein phosphatase 2A regulatory subunit B' [K11584]
* PPP2R5E (142062119): serine/threonine-protein phosphatase 2A regulatory subunit B' [K11584]
* PKP2 (142067774): plakophilin 2 [K12642]
* ABHD5 (142052756): abhydrolase domain-containing protein 5 [K13699; EC 2.3.1.51]
* GBA2 (142050750): non-lysosomal glucosylceramidase [K17108; EC 3.2.1.45]
* S100A10 (142048433): protein S100-A10 [K17274]
* 142048358: protein MRP-126-like isoform X1 [K21128]
* EPHX3 (142048822): epoxide hydrolase 3 [K22368; EC 3.3.2.10]
* S100A16 (142048302): protein S100-A16 [K23768]
* CERS3 (142060453): very-long-chain ceramide synthase / ultra-long-chain ceramide synthase [K24622; EC 2.3.1.297, 2.3.1.298]
* KAZN (142066375): kazrin [K28344]
* PKP3 (142058138): plakophilin 3 [K28841]

This pathway is Cornified envelope formation - Phalacrocorax aristotelis (European shag).
KEGG pathway parx04382
Class: Organismal Systems > Development and regeneration
